Terpenoid backbone biosynthesis in unclassified Clostridiales 2 (metagenomic species pangenome msp_1235)
Subsystem of Gut microbiome atlas model msp_1235, a genome-scale metabolic model of unclassified Clostridiales 2 (metagenomic species pangenome msp_1235). It holds 11 reactions.
The model file names no subsystems; reactions are grouped by the subsystem or pathway that their identifiers have in BiGG, VMH, KEGG or MetaCyc, so a group may be only a fragment of its pathway.

1. (R)-Mevalonate:NAD+ oxidoreductase (CoA-acetylating), EC 1.1.1.88
   2 NAD + CoA + Mevalonic acid <=> 2 NADH + 2 H+ + HMG-CoA  (cytosol)

2. ATP:(R)-5-phosphomevalonate phosphotransferase, EC 2.7.4.2
   ATP + 5-phosphomevalonate <=> ADP + 5-diphosphomevalonate  (cytosol)

3. ATP:(R)-5-diphosphomevalonate carboxy-lyase (dehydrating), EC 4.1.1.33
   ATP + 5-diphosphomevalonate => ADP + Phosphate + CO2 + Isopentenyldiphosphate  (cytosol)

4. Isopentenyl-diphosphate delta3-delta2-isomerase, EC 5.3.3.2
   Isopentenyldiphosphate <=> DMAPP  (cytosol)

5. Dimethylallyl-diphosphate:isopentenyl-diphosphate, EC 2.5.1.1, 2.5.1.10, 2.5.1.29
   Isopentenyldiphosphate + DMAPP => PPi + Geranyldiphosphate  (cytosol)

6. Geranyl-diphosphate:isopentenyl-diphosphate geranyltrans-transferase, EC 2.5.1.1, 2.5.1.10, 2.5.1.29
   Isopentenyldiphosphate + Geranyldiphosphate => PPi + Farnesyldiphosphate  (cytosol)

7. trans,trans-Farnesyl-diphosphate:isopentenyl-diphosphate, EC 2.5.1.29
   Isopentenyldiphosphate + Farnesyldiphosphate => PPi + Geranylgeranyl diphosphate  (cytosol)

8. Hexaprenyl-pyrophosphate-synthase, EC 2.5.1.83
   3 Isopentenyldiphosphate + Farnesyldiphosphate => 3 PPi + all-trans-Hexaprenyl diphosphate  (cytosol)

9. di-trans,poly-cis-Decaprenyl-diphosphate:isopentenyl-diphosphate, EC 2.5.1.31
   7 Isopentenyldiphosphate + trans,trans,cis-Geranylgeranyl diphosphate => 7 PPi + Bactoprenyl diphosphate  (cytosol)

10. isopentenyl-diphosphate:NAD(P)+ oxidoreductase, EC 1.17.1.2
   NADPH + H+ + 1-Hydroxy-2-methyl-2-butenyl 4-diphosphate => H2O + NADP + Isopentenyldiphosphate  (cytosol)

11. 1-hydroxy-2-methyl-2-(E)-butenyl 4-diphosphate reductase (dmpp), EC 1.17.1.2
   NADH + H+ + 1-Hydroxy-2-methyl-2-butenyl 4-diphosphate => H2O + NAD + DMAPP  (cytosol)